AGORA2 Fructobacillus durionis DSM 19113: Vitamin B12 metabolism
Organism: Fructobacillus durionis DSM 19113
6 reactions.

1. Cobinamide adenyltransferase, EC 2.5.1.17
   ATP + Cobinamide + H+ ⇌ Adenosyl cobinamide + triphosphate(5-)  (cytosol)

2. Adenosyl cobinamide kinase, EC 2.7.1.156
   Adenosyl cobinamide + ATP → Adenosyl cobinamide phosphate + ADP + H+  (cytosol)

3. Adenosyl cobinamide phosphate guanyltransferase, EC 2.7.1.156
   Adenosyl cobinamide phosphate + GTP + H+ → Adenosine-GDP-cobinamide + Diphosphate  (cytosol)

4. Adenosylcobalamin 5-phosphate synthase, EC 3.1.3.73
   Adenosine-GDP-cobinamide + N1-(alpha-D-ribosyl)-5,6-dimethylbenzimidazole → Adenosylcobalamin + GMP + H+  (cytosol)

5. Oxygen Independent coproporphyrinogen-III oxidase, EC 1.3.99.22
   2 S-Adenosyl-L-methionine + Coproporphyrinogen III → 2 CO2 + 2 5-Deoxyadenosine + 2 L-methionine + Protoporphyrinogen IX  (cytosol)

6. alpha-ribazole 5-phosphate phosphatase, EC 3.1.3.-
   N1-(5-Phospho-alpha-D-ribosyl)-5,6-dimethylbenzimidazole + H2O → phosphate + N1-(alpha-D-ribosyl)-5,6-dimethylbenzimidazole  (cytosol)